A KEGG organism pathway
Organism: Megasphaera stantonii (Prokaryotes > Bacteria > other Bacillota > Megasphaera)
Derived from the reference map by orthology, which does not show that the pathway is active here.

[Reactions]
* alpha-Aminopropiononitrile => Alanine. alpha-Aminopropiononitrile + 2 H2O <=> Alanine + Ammonia (R03542, EC 3.5.5.1). Catalysed by nitrilase: DKB62_04215.
* gamma-Amino-gamma-cyanobutanoate => Glutamate. gamma-Amino-gamma-cyanobutanoate + 2 H2O <=> Glutamate + Ammonia (R01887, EC 3.5.5.1). Catalysed by nitrilase: DKB62_04215.
* L-Asparagine => L-Aspartate. L-Asparagine + H2O <=> L-Aspartate + Ammonia (R00485, EC 3.5.1.1). Catalysed by L-asparaginase: DKB62_03010.
* 3-Cyano-L-alanine => gamma-Glutamyl-beta-cyanoalanine. 3-Cyano-L-alanine + L-Glutamate <=> gamma-Glutamyl-beta-cyanoalanine + H2O (R03970, EC 2.3.2.2). Catalysed by gamma-glutamyltranspeptidase / glutathione hydrolase: DKB62_07225.
* 3-Aminopropiononitrile => gamma-Glutamyl-beta-aminopropiononitrile. 3-Aminopropiononitrile + L-Glutamate <=> gamma-Glutamyl-beta-aminopropiononitrile + H2O (R03971, EC 2.3.2.2). Catalysed by gamma-glutamyltranspeptidase / glutathione hydrolase: DKB62_07225.

Name of this pathway: Cyanoamino acid metabolism - Megasphaera stantonii
KEGG pathway meg00460
Class: Metabolism > Metabolism of other amino acids
